Organism: Pseudomonas sihuiensis. Proteins placed by automatic annotation (unreviewed entries).

Sub-pathway: CMP-3-deoxy-D-manno-octulosonate from 3-deoxy-D-manno-octulosonate and CTP
Step 1 of 1: 3-deoxy-manno-octulosonate cytidylyltransferase (EC 2.7.7.38). Genes: kdsB (SAMN05216363_0494, A0A1H2L8A5)
  3-deoxy-alpha-D-manno-oct-2-ulosonate + CTP = CMP-3-deoxy-beta-D-manno-octulosonate + diphosphate [RHEA:23448]

Pathway: CMP-3-deoxy-D-manno-octulosonate biosynthesis (nucleotide-sugar biosynthesis) in Pseudomonas sihuiensis.
